One subsystem of Gemmobacter-aquarius (paromita98/RECONSTRUCTION-OF-GENOME-SCALE-METABOLIC-MODEL), a genome-scale metabolic model of Paragemmobacter aquarius: 31 reactions and 9 genes.

- H2O + ATP → Phosphate + H+ + ADP in the cytosol. ATP phosphohydrolase (protein-secreting) (EC 7.1.2.2, 3.6.3.14), encoded by NZ_CP028918_1_3313192_3311657 or NZ_CP028918_1_2330480_2329434 or NZ_CP028918_1_2376859_2375867 or NZ_CP028918_1_2503734_2502805 or NZ_CP028918_1_2524632_2525717 or NZ_CP028918_1_469395_470141 or NZ_CP028918_1_719633_720517 or NZ_CP028919_1_178914_180533. KEGG R00086; MetaNetX MNXR96131.
- H2O + UTP → Phosphate + H+ + UDP in the cytosol. UTP phosphohydrolase (EC 3.6.1.15), no gene assigned. KEGG R00159; MetaNetX MNXR101933.
- H2O + AMP → Phosphate + Adenosine in the cytosol. Adenosine 5'-monophosphate phosphohydrolase (EC 3.1.3.5), no gene assigned. KEGG R00183; MetaNetX MNXR102037.
- H2O + GTP → Phosphate + H+ + GDP in the cytosol. GTP phosphohydrolase (vesicle-releasing) (EC 3.6.1.15), no gene assigned. KEGG R00335; MetaNetX MNXR102043.
- H2O + CMP → Phosphate + Cytidine in the cytosol. Cytidine-5'-monophosphate phosphohydrolase (EC 3.1.3.5), no gene assigned. KEGG R00511; MetaNetX MNXR102034.
- NH3 + ATP + UTP → Phosphate + 2 H+ + ADP + CTP in the cytosol. UTP:ammonia ligase(ADP-forming) (EC 6.3.4.2), encoded by NZ_CP028918_1_795606_793969. KEGG R00571; MetaNetX MNXR96944.
- H2O + CTP → Phosphate + H+ + CDP in the cytosol. CTP phosphohydrolase (EC 3.6.1.15), no gene assigned. KEGG R00569; MetaNetX MNXR102045.
- H2O + ATP + L-Glutamine + UTP → Phosphate + 2 H+ + ADP + L-Glutamate + CTP in the cytosol. UTP:L-glutamine amido-ligase (ADP-forming) (EC 6.3.4.2), encoded by NZ_CP028918_1_795606_793969. KEGG R00573; MetaNetX MNXR96945.
- H2O + TPP → Phosphate + 2 H+ + Thiamine phosphate in the cytosol. Thiamin diphosphate phosphohydrolase (EC 3.6.1.15), no gene assigned. KEGG R00615; MetaNetX MNXR104756.
- H2O + ITP → Phosphate + H+ + IDP in the cytosol. ITP phosphohydrolase (EC 3.6.1.15), no gene assigned. KEGG R00719; MetaNetX MNXR100892.
- H2O + UMP → Phosphate + Uridine in the cytosol. Uridine 5'-monophosphate phosphohydrolase (EC 3.1.3.5), no gene assigned. KEGG R00963; MetaNetX MNXR102032.
- H2O + IMP → Phosphate + Inosine in the cytosol. Inosine 5'-monophosphate phosphohydrolase (EC 3.1.3.5), no gene assigned. KEGG R01126; MetaNetX MNXR102030.
- H2O + GMP → Phosphate + Guanosine in the cytosol. Guanosine 5'-monophosphate phosphohydrolase (EC 3.1.3.5), no gene assigned. KEGG R01227; MetaNetX MNXR100381.
- H2O + dTMP → Phosphate + Thymidine in the cytosol. Thymidylate 5'-phosphohydrolase (EC 3.1.3.5), no gene assigned. KEGG R01569; MetaNetX MNXR102035.
- H2O + dCMP → Phosphate + Deoxycytidine in the cytosol. 2'-Deoxycytidine 5'-monophosphate phosphohydrolase (EC 3.1.3.5), no gene assigned. KEGG R01664; MetaNetX MNXR102033.
- H2O + dGMP → Phosphate + Deoxyguanosine in the cytosol. 2'-Deoxyguanosine 5'-monophosphate phosphohydrolase (EC 3.1.3.5), no gene assigned. KEGG R01968; MetaNetX MNXR102038.
- H2O + dAMP → Phosphate + Deoxyadenosine in the cytosol. 2'-Deoxyadenosine 5'-monophosphate phosphohydrolase (EC 3.1.3.5), no gene assigned. KEGG R02088; MetaNetX MNXR102036.
- H2O + dUMP → Phosphate + Deoxyuridine in the cytosol. 2'-Deoxyuridine 5'-monophosphate phosphohydrolase (EC 3.1.3.5), no gene assigned. KEGG R02102; MetaNetX MNXR102028.
- H2O + NTP → Phosphate + H+ + NDP in the cytosol. NTP phosphohydrolase (EC 3.6.1.15), no gene assigned. KEGG R02319; MetaNetX MNXR107440.
- H2O + Nicotinamide ribonucleotide → Phosphate + N-Ribosylnicotinamide in the cytosol. Nicotinamide ribonucleotide phosphohydrolase (EC 3.1.3.5), no gene assigned. KEGG R02323; MetaNetX MNXR101970.
- H2O + dUTP → Phosphate + H+ + dUDP in the cytosol. dUTP nucleotidohydrolase (EC 3.6.1.15), no gene assigned. KEGG R02330; MetaNetX MNXR102047.
- H2O + XMP → Phosphate + Xanthosine in the cytosol. Xanthosine 5'-phosphate phosphohydrolase (EC 3.1.3.5), no gene assigned. KEGG R02719; MetaNetX MNXR102029.
- H2O + Nicotinate ribonucleotide → Phosphate + Nicotinate D-ribonucleoside in the cytosol. Nicotinate D-ribonucleotide phosphohydrolase (EC 3.1.3.5), no gene assigned. KEGG R03346; MetaNetX MNXR102027.
- H2O + 5'-Ribonucleotide → Phosphate + H+ + Ribonucleoside in the cytosol. 5'-ribonucleotide phosphohydrolase (EC 3.1.3.5), no gene assigned. KEGG R07297; MetaNetX MNXR110972.
- H2O + dIMP → Phosphate + Deoxyinosine in the cytosol. 5'-nucleotidase (dIMP) (EC 3.1.3.5), no gene assigned.
- H2O + dITP → Phosphate + H+ + dIDP in the cytosol. nucleoside-triphosphatase (dITP) (EC 3.6.1.15), no gene assigned.
- H2O + XTP → Phosphate + H+ + XDP in the cytosol. nucleoside-triphosphatase (XTP) (EC 3.6.1.15), no gene assigned. MetaNetX MNXR102041.
- H2O + dGTP → Phosphate + H+ + dGDP in the cytosol. nucleoside triphosphate phosphohydrolase (EC 3.6.1.15), no gene assigned. MetaNetX MNXR102044.
- H2O + dATP → Phosphate + H+ + dADP in the cytosol. nucleoside triphosphate phosphohydrolase (EC 3.6.1.15), no gene assigned. MetaNetX MNXR102042.
- H2O + dCTP → Phosphate + H+ + dCDP in the cytosol. nucleoside triphosphate phosphohydrolase (EC 3.6.1.15), no gene assigned. MetaNetX MNXR102046.
- H2O + TTP → Phosphate + H+ + dTDP in the cytosol. NUCLEOSIDE-TRIPHOSPHATASE-RXN (EC 3.6.1.15), no gene assigned.

Subsystem: UTP and CTP dephosphorylation I